Organism: Ideonella dechloratans CCUG 30977, genome GCF_021049305.1 (Betaproteobacteria); 14 of 16 orthologous groups of one pathway present.

- GltA, Citrate synthase (COG0372; EC 2.3.3.16): LRM40_RS07915 (WP_151122227.1, 436 aa)
- AcnA, Aconitase A (COG1048; EC 4.2.1.3): LRM40_RS09375 (WP_151122906.1, 915 aa)
- AcnB, Aconitase B (COG1049; EC 4.2.1.3): LRM40_RS07855 (WP_151122237.1, 861 aa)
- Icd, Isocitrate dehydrogenase (COG0538; EC 1.1.1.42): LRM40_RS10495 (WP_151123100.1, 417 aa)
- LeuB, Isocitrate dehydrogenase (COG0473; EC 1.1.1.42): LRM40_RS08035 (WP_151122317.1, 366 aa), LRM40_RS19830 (WP_151125642.1, 365 aa)
- SucA, 2-oxoglutarate dehydrogenase complex, dehydrogenase (E1) component (COG0567; EC 1.2.4.2): LRM40_RS11180 (WP_151124178.1, 952 aa)
- SucD, Succinyl-CoA synthetase, alpha subunit (COG0074; EC 6.2.1.5): LRM40_RS16860 (WP_151124596.1, 297 aa)
- SucC, Succinyl-CoA synthetase, beta subunit (COG0045; EC 6.2.1.5): LRM40_RS16855 (WP_151124595.1, 386 aa)
- SdhA, Succinate dehydrogenase, flavoprotein subunit (COG1053; EC 1.3.5.1): LRM40_RS07900 (WP_151122230.1, 602 aa)
- SdhB/FrdB, Succinate dehydrogenase, Fe-S protein subunit (COG0479; EC 1.3.5.1): LRM40_RS07905 (WP_211372916.1, 233 aa)
- TtdA, Fumarate hydratase class I, N-terminal domain (COG1951; EC 4.2.1.2): LRM40_RS11450 (WP_151124139.1, 508 aa)
- FumA, Fumarate hydratase class I, C-terminal domain (COG1838; EC 4.2.1.2): LRM40_RS11450 (WP_151124139.1, 508 aa)
- FumC, Fumarase hydratase, class II (COG0114; EC 4.2.1.2): LRM40_RS00290 (WP_151125770.1, 463 aa)
- Mdh, Malate dehydrogenase (COG0039; EC 1.1.1.37): LRM40_RS07880 (WP_022981641.1, 328 aa)
Not found in this genome: IcdM (COG2838), AllD (COG2055)

Pathway or system: TCA cycle.
